Organism: Cucumis sativus L.
Source: MapMan bin assignment (PLAZA 5.0)

Genes assigned to this bin (1):
- CsaV3_5G013990

MapMan bin: Chromatin organisation > DNA methylation > RNA-independent DNA methylation > DNA methyltransferase (MET)
Identifier: 12.5.2.2
Parent bin: Chromatin organisation > DNA methylation > RNA-independent DNA methylation
